Organism: Cyanidioschyzon merolae

Inferred computationally, by protein orthology, from the curated rice pathway; names of forms and residue numbers follow that pathway's proteins.

Steps:

Reaction 1: 2'-hydroxygenistein+dimethylallyl-PP->2,3-dehydrokievitone+diphosphate
Reaction: 2'-hydroxygenistein + DMAPP => 2,3-dehydrokievitone + PPi
Compartment: cytosol
Catalysed by: CYME_CMM269C [plastid stroma], dimethylallyltranstransferase activity (EC 2.5.1.1)
Where:
  DMAPP = prenyl diphosphate

Members (1): CYME_CMM269C

Name of the pathway: Kievitone biosynthesis
Plant Reactome R-CME-1119569

Part of: Secondary metabolism